Organism: Schrenkiella parvula
Source: MapMan bin assignment (PLAZA 5.0)

Component DDP (2):
Sp6g22660, Sp6g31240

Component MSI3 (1):
Sp3g29950

MapMan bin: Chromatin organisation > nucleosome remodeling > ISWI chromatin remodeling complexes > ISWI-CDM complex
Identifier: 12.4.2.2
Parent bin: Chromatin organisation > nucleosome remodeling > ISWI chromatin remodeling complexes
Child terms with annotated genes: Chromatin organisation > nucleosome remodeling > ISWI chromatin remodeling complexes > ISWI-CDM complex > component DDP (2); Chromatin organisation > nucleosome remodeling > ISWI chromatin remodeling complexes > ISWI-CDM complex > component MSI3 (1)
